hypertrophic cardiomyopathy 6
Mus musculus, Rat Genome Database disease ontology annotations

A familial hypertrophic cardiomyopathy that has material basis in heterozygous mutation in the gene encoding the gamma-2 regulatory subunit of AMP-activated protein kinase (PRKAG2).

Identifier: DOID:0110312
Synonyms: CMH6; familial hypertrophic cardiomyopathy 6; PRKAG2-related cardiomyopathy
Parent terms: is a familial hypertrophic cardiomyopathy
Evidence codes: ISO sequence orthology

Genes annotated directly (1):
- Prkag2 (protein kinase, AMP-activated, gamma 2 non-catalytic subunit): ISO from CTD; ISO from OMIM; ISO from ClinVar PMID:10355918; 1 more
